A KEGG organism pathway
Organism: Methanogenium sp. S4BF (Prokaryotes > Archaea > Methanobacteriota > Methanogenium)
Projected from a reference pathway through KEGG orthologs, so not all of it need apply to this organism.

Reactions
  Acetyl-CoA => Acetoacetyl-CoA. 2 Acetyl-CoA <=> CoA + Acetoacetyl-CoA (R00238, EC 2.3.1.9). Catalysed by acetyl-CoA C-acetyltransferase: L1S32_11465.
  D-Ribulose 1,5-bisphosphate => 2-Phosphoglycolate + 3-Phospho-D-glycerate. D-Ribulose 1,5-bisphosphate + Oxygen <=> 3-Phospho-D-glycerate + 2-Phosphoglycolate (R03140, EC 4.1.1.39). Catalysed by ribulose-bisphosphate carboxylase large chain: L1S32_00725.
  2-Phosphoglycolate => Glycolate. 2-Phosphoglycolate + H2O <=> Glycolate + Orthophosphate (R01334, EC 3.1.3.18). Catalysed by phosphoglycolate phosphatase: L1S32_04835.
  Glycine => L-Serine. 5,10-Methylenetetrahydrofolate + Glycine + H2O <=> Tetrahydrofolate + L-Serine (R00945, EC 2.1.2.1). Catalysed by glycine hydroxymethyltransferase: L1S32_04755.
  Glycine => Ammonia. Glycine + Tetrahydrofolate + NAD+ <=> 5,10-Methylenetetrahydrofolate + Ammonia + CO2 + NADH + H+ (R01221, EC 1.4.1.27). Catalysed by dihydrolipoyl dehydrogenase: L1S32_08130.
  (S)-Malate <=> Oxaloacetate. (S)-Malate + NAD+ <=> Oxaloacetate + NADH + H+ (R00342, EC 1.1.1.37). Catalysed by malate dehydrogenase: L1S32_00645, L1S32_10305.
  L-Glutamate => L-Glutamine. ATP + L-Glutamate + Ammonia <=> ADP + Orthophosphate + L-Glutamine (R00253, EC 6.3.1.2). Catalysed by glutamine synthetase: glnA (L1S32_01530).
  Acetate => Acetyl-CoA. ATP + Acetate + CoA <=> AMP + Diphosphate + Acetyl-CoA (R00235, EC 6.2.1.1). Catalysed by acetyl-CoA synthetase: L1S32_03975, L1S32_03980, acs (L1S32_04490), acs (L1S32_07970).
  N-Formylderivatives => Formate. L-Formylkynurenine + H2O <=> Formate + L-Kynurenine (R01959, EC 3.5.1.9). Catalysed by arylformamidase: L1S32_11020.

Name of this pathway: Glyoxylate and dicarboxylate metabolism - Methanogenium sp. S4BF
KEGG pathway mesb00630
Class: Metabolism > Carbohydrate metabolism

Modules complete in this genome
  Pentose bisphosphate pathway (nucleoside degradation), archaea, nucleoside/NMP => 3-PGA/glycerone phosphate (M00968)
